Glyoxylate and dicarboxylate metabolism - Caldicellulosiruptor morganii
KEGG pathway cmor00630
Organism: Caldicellulosiruptor morganii (Prokaryotes > Bacteria > other Bacillota > Caldicellulosiruptor)
Derived from the reference map by orthology, which does not show that the pathway is active here.
Class: Metabolism > Carbohydrate metabolism

Reactions:
- Glycine => L-Serine. 5,10-Methylenetetrahydrofolate + Glycine + H2O <=> Tetrahydrofolate + L-Serine (R00945, EC 2.1.2.1). Catalysed by glycine hydroxymethyltransferase: OTK00_001042.
- Citrate <=> cis-Aconitate. Citrate <=> cis-Aconitate + H2O (R01325, EC 4.2.1.3). Catalysed by aconitate hydratase: OTK00_000440.
- cis-Aconitate <=> Isocitrate. Isocitrate <=> cis-Aconitate + H2O (R01900, EC 4.2.1.3). Catalysed by aconitate hydratase: OTK00_000440.
- L-Glutamate => L-Glutamine. ATP + L-Glutamate + Ammonia <=> ADP + Orthophosphate + L-Glutamine (R00253, EC 6.3.1.2). Catalysed by glutamine synthetase: glnA (OTK00_002022).
- D-Glycerate => 2-Phospho-D-glycerate. D-Glycerate + ATP <=> 2-Phospho-D-glycerate + ADP (R08572, EC 2.7.1.165). Catalysed by glycerate 2-kinase: OTK00_001864.
- 4-Hydroxy-2-oxoglutarate <=> Pyruvate + Glyoxylate (R00470, EC 4.1.3.42). Catalysed by 2-dehydro-3-deoxyphosphogluconate aldolase / (4S)-4-hydroxy-2-oxoglutarate aldolase: OTK00_000283.
- N-Formylderivatives => Formate. L-Formylkynurenine + H2O <=> Formate + L-Kynurenine (R01959, EC 3.5.1.9). Catalysed by arylformamidase: OTK00_000506.
